Lysine biosynthesis in Oleispira sp.
Subsystem of Oleispira_sp__MAG_02__testmultiplegenomes_RAST_fbamodel_SEED_model (TheMEMOLab/SalmonMicrobialGenomeAtlas_SMGA), a genome-scale metabolic model of Oleispira sp.. It holds 12 reactions and 10 genes.
The model file names no subsystems; reactions are grouped by the subsystem or pathway that their identifiers have in BiGG, VMH, KEGG or MetaCyc, so a group may be only a fragment of its pathway.

reaction | equation | compartment | EC | gene rule | PMID
rxn03012 | L-2-Amino-6-oxopimelate → H2O + H+ + tetrahydrodipicolinate | cytosol_0 | 3.5.99.- | unknown gene | -
Succinyl CoA 2 3 4 5 tetrahydropyridine 2 6 dicarboxylate N succinyltransferase | H2O + Succinyl-CoA + tetrahydrodipicolinate → CoA + N-Succinyl-L-2-amino-6-oxopimelate | cytosol_0 | 2.3.1.117 | Oleispira_sp._MAG_02__testmultiplegenomes.RAST.CDS.2407 | -
N Succinyl L 2 6 diaminoheptanedioate 2 oxoglutarate amino transferase | 2-Oxoglutarate + N-Succinyl-L-2,6-diaminopimelate ⇌ L-Glutamate + N-Succinyl-L-2-amino-6-oxopimelate | cytosol_0 | 2.6.1.17 | Oleispira_sp._MAG_02__testmultiplegenomes.RAST.CDS.1471 or Oleispira_sp._MAG_02__testmultiplegenomes.RAST.CDS.2214 | -
2,3,4,5-Tetrahydrodipicolinate:NADP+ oxidoreductase | NADP + tetrahydrodipicolinate ⇌ NADPH + H+ + Dihydrodipicolinate | cytosol_0 | 1.3.1.26 | Oleispira_sp._MAG_02__testmultiplegenomes.RAST.CDS.1147 | -
2,3,4,5-tetrahydrodipicolinate:NADP+ 4-oxidoreductase | H2O + NADP + tetrahydrodipicolinate ⇌ NADPH + H+ + (2S,4S)-4-Hydroxy-2,3,4,5-tetrahydrodipicolinate | cytosol_0 | - | Oleispira_sp._MAG_02__testmultiplegenomes.RAST.CDS.1147 | -
L-aspartate-4-semialdehyde hydro-lyase [adding pyruvate and cyclizing; (2S,4S)-4-hydroxy-2,3,4,5-tetrahydrodipicolinate-forming] | Pyruvate + L-Aspartate4-semialdehyde ⇌ H2O + H+ + (2S,4S)-4-Hydroxy-2,3,4,5-tetrahydrodipicolinate | cytosol_0 | 4.3.3.7 | Oleispira_sp._MAG_02__testmultiplegenomes.RAST.CDS.471 | -
2,3,4,5-tetrahydrodipicolinate:NAD+ 4-oxidoreductase | H2O + NAD + tetrahydrodipicolinate ⇌ NADH + H+ + (2S,4S)-4-Hydroxy-2,3,4,5-tetrahydrodipicolinate | cytosol_0 | 1.17.1.8 | Oleispira_sp._MAG_02__testmultiplegenomes.RAST.CDS.1147 | -
N-Succinyl-LL-2,6-diaminoheptanedioate amidohydrolase | H2O + N-Succinyl-L-2,6-diaminopimelate ⇌ Succinate + LL-2,6-Diaminopimelate | cytosol_0 | 3.5.1.18 | Oleispira_sp._MAG_02__testmultiplegenomes.RAST.CDS.681 | -
LL-2,6-Diaminoheptanedioate 2-epimerase | LL-2,6-Diaminopimelate ⇌ meso-2,6-Diaminopimelate | cytosol_0 | 5.1.1.7 | Oleispira_sp._MAG_02__testmultiplegenomes.RAST.CDS.1381 | -
UDP N acetylmuramoyl L alanyl D glutamate L meso 2 6 diaminoheptanedioate gamma ligase ADP forming | ATP + meso-2,6-Diaminopimelate + UDP-N-acetylmuramoyl-L-alanyl-D-glutamate → ADP + Phosphate + H+ + UDP-N-acetylmuramoyl-L-alanyl-D-gamma-glutamyl-meso-2-6-diaminopimelate | cytosol_0 | 6.3.2.13 | Oleispira_sp._MAG_02__testmultiplegenomes.RAST.CDS.1 | -
UDP N acetylmuramoyl L alanyl D glutamyl meso 2 6 diaminoheptanedioate D alanyl D alanine ligaseADP forming | ATP + Ala-Ala + UDP-N-acetylmuramoyl-L-alanyl-D-gamma-glutamyl-meso-2-6-diaminopimelate → ADP + Phosphate + H+ + UDP-N-acetylmuramoyl-L-alanyl-D-glutamyl-6-carboxy-L-lysyl-D-alanyl- D-alanine | cytosol_0 | 6.3.2.10, 6.3.2.15 | Oleispira_sp._MAG_02__testmultiplegenomes.RAST.CDS.2 | -
meso 2 6 diaminoheptanedioate carboxy lyase L lysine forming | H+ + meso-2,6-Diaminopimelate → CO2 + L-Lysine | cytosol_0 | 4.1.1.20 | Oleispira_sp._MAG_02__testmultiplegenomes.RAST.CDS.1380 | -

Genes: Oleispira_sp._MAG_02__testmultiplegenomes.RAST.CDS.1381, Oleispira_sp._MAG_02__testmultiplegenomes.RAST.CDS.1, Oleispira_sp._MAG_02__testmultiplegenomes.RAST.CDS.1380, Oleispira_sp._MAG_02__testmultiplegenomes.RAST.CDS.1471, Oleispira_sp._MAG_02__testmultiplegenomes.RAST.CDS.2214, Oleispira_sp._MAG_02__testmultiplegenomes.RAST.CDS.2, Oleispira_sp._MAG_02__testmultiplegenomes.RAST.CDS.2407, Oleispira_sp._MAG_02__testmultiplegenomes.RAST.CDS.1147, Oleispira_sp._MAG_02__testmultiplegenomes.RAST.CDS.681, Oleispira_sp._MAG_02__testmultiplegenomes.RAST.CDS.471